EMBL GEMs Pseudorhodobacter ferrugineus DSM 5888: Phosphate and sulfur
Organism: Pseudorhodobacter ferrugineus DSM 5888
3 reactions and 1 gene.
The model file names no subsystems; reactions are grouped by the subsystem or pathway that their identifiers have in BiGG, VMH, KEGG or MetaCyc, so a group may be only a fragment of its pathway.

- Methanesulfonate + O2 + Flavin mononucleotide reduced -> Formaldehyde + FMN + H+ + H2O + Sulfite in the cytosol. FmnRD dependent monooxygenase  methanesulfonate, encoded by WP_022702263.1.
- O2 + Flavin mononucleotide reduced + Hexanesulfonate -> FMN + H+ + H2O + Sulfite + Hexanal in the cytosol. FMN dependent monooxygenase  hexanesulfonate, encoded by WP_022702263.1.
- O2 + Taurine + Flavin mononucleotide reduced -> FMN + H+ + H2O + Sulfite + Aminoacetaldehyde in the cytosol. FMN dependent monooxygenase  taurine, encoded by WP_022702263.1.